Glycerolipid metabolism in Flavobacterium ummariense DS 12
Subsystem of EMBL GEMs Flavobacterium ummariense DS 12, a genome-scale metabolic model of Flavobacterium ummariense DS 12. It holds 3 reactions and 3 genes.
The model file names no subsystems; reactions are grouped by the subsystem or pathway that their identifiers have in BiGG, VMH, KEGG or MetaCyc, so a group may be only a fragment of its pathway.

- D-Glyceraldehyde + H+ + Nicotinamide adenine dinucleotide phosphate - reduced => Glycerol + Nicotinamide adenine dinucleotide phosphate in the cytosol. Alcohol dehydrogenase  glycerol  NADP (EC 1.1.1.72), encoded by WP_091520487.1.
- ATP + Dihydroxyacetone => ADP + Dihydroxyacetone phosphate + H+ in the cytosol. Dihydroxyacetone kinase (EC 2.7.1.29), no gene assigned.
- D-Glyceraldehyde + H2O + Nicotinamide adenine dinucleotide => (R)-Glycerate + 2 H+ + Nicotinamide adenine dinucleotide - reduced in the cytosol. D-Glyceraldehyde dehydrogenase (EC 1.2.1.3), encoded by WP_091522349.1 or WP_091526095.1.

Genes: WP_091520487.1, WP_091522349.1, WP_091526095.1